EMBL GEMs Propionispira raffinosivorans DSM 20765: Glycolysis / Gluconeogenesis
Organism: Propionispira raffinosivorans DSM 20765
21 reactions and 34 genes.
The model file names no subsystems; reactions are grouped by the subsystem or pathway that their identifiers have in BiGG, VMH, KEGG or MetaCyc, so a group may be only a fragment of its pathway.

reaction | equation | compartment | EC | gene rule | PMID
ENO: Enolase | D-Glycerate 2-phosphate <=> H2O + Phosphoenolpyruvate | cytosol | 4.2.1.11 | WP_019552500.1 | -
PYK: Pyruvate kinase | ADP + H+ + Phosphoenolpyruvate => ATP + Pyruvate | cytosol | 2.7.1.40 | WP_019552499.1 | -
LDH_L: L-lactate dehydrogenase | L-Lactate + NAD+ <=> H+ + NADH + Pyruvate | cytosol | 1.1.1.27 | WP_019552415.1 or WP_019554091.1 | -
PPS: Phosphoenolpyruvate synthase | ATP + H2O + Pyruvate => AMP + 2 H+ + Phosphoenolpyruvate + Phosphate | cytosol | 2.7.9.2 | WP_019553660.1 | -
G6PI3: Glucose 6 phosphate isomerase | Beta D glucose 6 phosphate <=> D-Fructose 6-phosphate | cytosol | 5.3.1.9 | WP_019552588.1 | -
PFK: Phosphofructokinase | ATP + D-Fructose 6-phosphate => ADP + D-Fructose 1,6-bisphosphate + H+ | cytosol | 2.7.1.11 | WP_019552087.1 or WP_019553575.1 | -
FBA: Fructose-bisphosphate aldolase | D-Fructose 1,6-bisphosphate <=> Dihydroxyacetone phosphate + Glyceraldehyde 3-phosphate | cytosol | 4.1.2.13 | WP_019551994.1 or WP_019552187.1 or WP_019552289.1 or WP_019552331.1 or WP_019552695.1 or WP_019554313.1 or WP_019554393.1 | -
TPI: Triose-phosphate isomerase | Dihydroxyacetone phosphate <=> Glyceraldehyde 3-phosphate | cytosol | 5.3.1.1 | WP_019552506.1 or WP_019552507.1 or WP_019554394.1 | -
GAPD: Glyceraldehyde-3-phosphate dehydrogenase | Glyceraldehyde 3-phosphate + NAD+ + Phosphate <=> 3-Phospho-D-glyceroyl phosphate + H+ + NADH | cytosol | 1.2.1.59 | WP_019552508.1 | -
PGK: Phosphoglycerate kinase | 3-Phospho-D-glycerate + ATP <=> 3-Phospho-D-glyceroyl phosphate + ADP | cytosol | 2.7.2.3 | WP_019552507.1 | -
PFK_ppi: Phosphofructokinase (ppi-dependent | D-Fructose 6-phosphate + Diphosphate => D-Fructose 1,6-bisphosphate + H+ + Phosphate | cytosol | 2.7.1.90 | WP_019555298.1 | -
PGI: Glucose-6-phosphate isomerase | D-Glucose 6-phosphate <=> D-Fructose 6-phosphate | cytosol | 5.3.1.9 | WP_019552015.1 or WP_019552588.1 | -
GCCc: Glycine-cleavage complex | NAD+ + Dihydrolipolprotein => H+ + NADH + Lipoylprotein | cytosol | 1.8.1.4 | WP_019555038.1 | -
PGM: Phosphoglycerate mutase | D-Glycerate 2-phosphate <=> 3-Phospho-D-glycerate | cytosol | 5.4.2.12 | WP_019552190.1 or WP_019552505.1 or WP_019552859.1 or WP_019554120.1 | -
G6PP: Glucose-6-phosphate phosphatase | D-Glucose 6-phosphate + H2O => D-Glucose + Phosphate | cytosol | 3.1.3.9 | WP_019552886.1 | -
HEX1: Hexokinase (D-glucose:ATP) | ATP + D-Glucose => ADP + D-Glucose 6-phosphate + H+ | cytosol | 2.7.1.2 | WP_019552098.1 or WP_019553905.1 | -
GLBRAN2: 1,4-alpha-glucan branching enzyme (glycogen -> bglycogen) | Glycogen => Branching glycogen | cytosol | 2.4.1.18 | WP_019552930.1 | -
GLDBRAN2: Glycogen debranching enzyme (bglycogen -> glycogen) | Branching glycogen => Glycogen | cytosol | 2.4.1.18 | - | -
GLCP: Glycogen phosphorylase | Glycogen + Phosphate => D-Glucose 1-phosphate | cytosol | - | WP_019552930.1 or WP_019552931.1 | -
GLGC: Glucose-1-phosphate adenylyltransferase | ATP + D-Glucose 1-phosphate + H+ => ADPglucose + Diphosphate | cytosol | 2.7.7.27 | WP_019552932.1 or WP_019552933.1 | -
GLCS1: Glycogen synthase (ADPGlc) | ADPglucose => ADP + Glycogen + H+ | cytosol | 2.4.1.21 | WP_019552929.1 | -